9541 (GEMsforTrophicLevels): Formation and hydrolysis of cholesterol esters
Organism: Macaca fascicularis
179 reactions and 4 genes.

- cholesterol-ester plasma pool => 0.0001 cholesterol-ester-10,13,16,19-docosa + 0.0001 cholesterol-ester-10,13,16-docosa + 0.0001 cholesterol-ester-10-hepta + 0.0001 cholesterol-ester-11,14,17-eico + 0.0001 cholesterol-ester-11,14-eicosa + 0.0001 cholesterol-ester-11-docose + 0.0001 cholesterol-ester-11-eico + 0.0001 cholesterol-ester-12,15,18,21-tetracosa + 0.0001 cholesterol-ester-13,16,19-doco + 0.0001 cholesterol-ester-13,16-docosa + 0.0001 cholesterol-ester-13-docose + 0.0001 cholesterol-ester-13-eicose + 0.0001 cholesterol-ester-13-octade + 0.0001 cholesterol-ester-15-tetra + 0.0041 cholesterol-ester-4,7,10,13,16,19-doco + 0.0001 cholesterol-ester-4,7,10,13,16-docosa + 0.0071 cholesterol-ester-5,8,11,14,17-eico + 0.0001 cholesterol-ester-5,8,11-eico + 0.0001 cholesterol-ester-5-tetra + 0.0001 cholesterol-ester-6,9,12,15,18,21-tetra + 0.0001 cholesterol-ester-6,9,12,15,18-tetraco + 0.0001 cholesterol-ester-6,9,12,15-octa + 0.0001 cholesterol-ester-6,9-octa + 0.0001 cholesterol-ester-7,10,13,16,19-docosa + 0.0001 cholesterol-ester-7,10,13,16-docosa + 0.0406 cholesterol-ester-7-hexa + 0.0001 cholesterol-ester-7-octade + 0.0001 cholesterol-ester-7-tetrade + 0.0001 cholesterol-ester-8,11,14,17-eico + 0.0001 cholesterol-ester-8,11-eico + 0.0001 cholesterol-ester-9,12,15,18,21-tetra + 0.0001 cholesterol-ester-9,12,15,18-tetraco + 0.0001 cholesterol-ester-9-eicose + 0.0001 cholesterol-ester-9-heptade + 0.0001 cholesterol-ester-9-octa + 0.0001 cholesterol-ester-9-tetrade + 0.0518 cholesterol-ester-arach + 0.0001 cholesterol-ester-cis-vac + 0.005 cholesterol-ester-dihomo-gamma + 0.0001 cholesterol-ester-docosa + 0.0001 cholesterol-ester-eico + 0.0001 cholesterol-ester-gamma-lin + 0.0001 cholesterol-ester-heneico + 0.0001 cholesterol-ester-hepta + 0.0001 cholesterol-ester-hexacosa + 0.0001 cholesterol-ester-hexecose + 0.0001 cholesterol-ester-laur + 0.5254 cholesterol-ester-lin + 0.0061 cholesterol-ester-linolen + 0.0081 cholesterol-ester-myrist + 0.0001 cholesterol-ester-nanode + 0.1958 cholesterol-ester-ol + 0.138 cholesterol-ester-palm + 0.0001 cholesterol-ester-palmn + 0.0001 cholesterol-ester-penta + 0.0132 cholesterol-ester-stea + 0.0001 cholesterol-ester-tetraco + 0.0001 cholesterol-ester-trico + 0.0001 cholesterol-ester-tridec in the lysosome. HMR_3537, no gene assigned.
- cholesterol-ester-10,13,16,19-docosa + H2O => 10,13,16,19-docosatetraenoic acid + cholesterol + H+ in the lysosome. HMR_3584 (EC 3.1.1.13), encoded by LIPA or CEL.
- cholesterol-ester-10,13,16-docosa + H2O => 10,13,16-docosatriynoic acid + cholesterol + H+ in the lysosome. HMR_3596 (EC 3.1.1.13), encoded by LIPA or CEL.
- cholesterol-ester-10-hepta + H2O => (10Z)-heptadecenoic acid + cholesterol + H+ in the lysosome. HMR_3549 (EC 3.1.1.13), encoded by LIPA or CEL.
- cholesterol-ester-11,14,17-eico + H2O => (11Z,14Z,17Z)-eicosatrienoic acid + cholesterol + H+ in the lysosome. HMR_3582 (EC 3.1.1.13), encoded by LIPA or CEL.
- cholesterol-ester-11,14-eicosa + H2O => (11Z,14Z)-eicosadienoic acid + cholesterol + H+ in the lysosome. HMR_3594 (EC 3.1.1.13), encoded by LIPA or CEL.
- cholesterol-ester-11-docose + H2O => cholesterol + cis-cetoleic acid + H+ in the lysosome. HMR_3568 (EC 3.1.1.13), encoded by LIPA or CEL.
- cholesterol-ester-11-eico + H2O => cholesterol + cis-gondoic acid + H+ in the lysosome. HMR_3561 (EC 3.1.1.13), encoded by LIPA or CEL.
- cholesterol-ester-12,15,18,21-tetracosa + H2O => 12,15,18,21-tetracosatetraenoic acid + cholesterol + H+ in the lysosome. HMR_3585 (EC 3.1.1.13), encoded by LIPA or CEL.
- cholesterol-ester-13,16,19-doco + H2O => 13,16,19-docosatrienoic acid + cholesterol + H+ in the lysosome. HMR_3583 (EC 3.1.1.13), encoded by LIPA or CEL.
- cholesterol-ester-13,16-docosa + H2O => (13Z,16Z)-docosadienoic acid + cholesterol + H+ in the lysosome. HMR_3595 (EC 3.1.1.13), encoded by LIPA or CEL.
- cholesterol-ester-13-docose + H2O => cholesterol + cis-erucic acid + H+ in the lysosome. HMR_3567 (EC 3.1.1.13), encoded by LIPA or CEL.
- cholesterol-ester-13-eicose + H2O => (13Z)-eicosenoic acid + cholesterol + H+ in the lysosome. HMR_3560 (EC 3.1.1.13), encoded by LIPA or CEL.
- cholesterol-ester-13-octade + H2O => (13Z)-octadecenoic acid + cholesterol + H+ in the lysosome. HMR_3553 (EC 3.1.1.13), encoded by LIPA or CEL.
- cholesterol-ester-15-tetra + H2O => cholesterol + H+ + nervonic acid in the lysosome. HMR_3571 (EC 3.1.1.13), encoded by LIPA or CEL.
- cholesterol-ester-4,7,10,13,16,19-doco + H2O => cholesterol + DHA + H+ in the lysosome. HMR_3581 (EC 3.1.1.13), encoded by LIPA or CEL.
- cholesterol-ester-4,7,10,13,16-docosa + H2O => (4Z,7Z,10Z,13Z,16Z)-DPA + cholesterol + H+ in the lysosome. HMR_3593 (EC 3.1.1.13), encoded by LIPA or CEL.
- cholesterol-ester-5,8,11,14,17-eico + H2O => cholesterol + EPA + H+ in the lysosome. HMR_3577 (EC 3.1.1.13), encoded by LIPA or CEL.
- cholesterol-ester-5,8,11-eico + H2O => cholesterol + H+ + mead acid in the lysosome. HMR_3564 (EC 3.1.1.13), encoded by LIPA or CEL.
- cholesterol-ester-5-tetra + H2O => cholesterol + H+ + physeteric acid in the lysosome. HMR_3543 (EC 3.1.1.13), encoded by LIPA or CEL.
- cholesterol-ester-6,9,12,15,18,21-tetra + H2O => (6Z,9Z,12Z,15Z,18Z,21Z)-THA + cholesterol + H+ in the lysosome. HMR_3580 (EC 3.1.1.13), encoded by LIPA or CEL.
- cholesterol-ester-6,9,12,15,18-tetraco + H2O => (6Z,9Z,12Z,15Z,18Z)-TPA + cholesterol + H+ in the lysosome. HMR_3592 (EC 3.1.1.13), encoded by LIPA or CEL.
- cholesterol-ester-6,9,12,15-octa + H2O => cholesterol + H+ + stearidonic acid in the lysosome. HMR_3575 (EC 3.1.1.13), encoded by LIPA or CEL.
- cholesterol-ester-6,9-octa + H2O => (6Z,9Z)-octadecadienoic acid + cholesterol + H+ in the lysosome. HMR_3557 (EC 3.1.1.13), encoded by LIPA or CEL.
- cholesterol-ester-7,10,13,16,19-docosa + H2O => cholesterol + DPA + H+ in the lysosome. HMR_3578 (EC 3.1.1.13), encoded by LIPA or CEL.
- cholesterol-ester-7,10,13,16-docosa + H2O => adrenic acid + cholesterol + H+ in the lysosome. HMR_3590 (EC 3.1.1.13), encoded by LIPA or CEL.
- cholesterol-ester-7-hexa + H2O => 7-palmitoleic acid + cholesterol + H+ in the lysosome. HMR_3546 (EC 3.1.1.13), encoded by LIPA or CEL.
- cholesterol-ester-7-octade + H2O => (7Z)-octadecenoic acid + cholesterol + H+ in the lysosome. HMR_3556 (EC 3.1.1.13), encoded by LIPA or CEL.
- cholesterol-ester-7-tetrade + H2O => (7Z)-tetradecenoic acid + cholesterol + H+ in the lysosome. HMR_3542 (EC 3.1.1.13), encoded by LIPA or CEL.
- cholesterol-ester-8,11,14,17-eico + H2O => cholesterol + H+ + omega-3-arachidonic acid in the lysosome. HMR_3576 (EC 3.1.1.13), encoded by LIPA or CEL.
- cholesterol-ester-8,11-eico + H2O => 8,11-eicosadienoic acid + cholesterol + H+ in the lysosome. HMR_3563 (EC 3.1.1.13), encoded by LIPA or CEL.
- cholesterol-ester-9,12,15,18,21-tetra + H2O => (9Z,12Z,15Z,18Z,21Z)-TPA + cholesterol + H+ in the lysosome. HMR_3579 (EC 3.1.1.13), encoded by LIPA or CEL.
- cholesterol-ester-9,12,15,18-tetraco + H2O => (9Z,12Z,15Z,18Z)-TTA + cholesterol + H+ in the lysosome. HMR_3591 (EC 3.1.1.13), encoded by LIPA or CEL.
- cholesterol-ester-9-eicose + H2O => 9-eicosenoic acid + cholesterol + H+ in the lysosome. HMR_3562 (EC 3.1.1.13), encoded by LIPA or CEL.
- cholesterol-ester-9-heptade + H2O => 9-heptadecylenic acid + cholesterol + H+ in the lysosome. HMR_3550 (EC 3.1.1.13), encoded by LIPA or CEL.
- cholesterol-ester-9-octa + H2O => cholesterol + elaidate + H+ in the lysosome. HMR_3555 (EC 3.1.1.13), encoded by LIPA or CEL.
- cholesterol-ester-9-tetrade + H2O => (9E)-tetradecenoic acid + cholesterol + H+ in the lysosome. HMR_3541 (EC 3.1.1.13), encoded by LIPA or CEL.
- cholesterol-ester-arach + H2O => arachidonate + cholesterol + H+ in the lysosome. HMR_3589 (EC 3.1.1.13), encoded by LIPA or CEL. PMID 11230747, 8112342.
- cholesterol-ester-cis-vac + H2O => cholesterol + cis-vaccenic acid + H+ in the lysosome. HMR_3554 (EC 3.1.1.13), encoded by LIPA or CEL.
- cholesterol-ester-dihomo-gamma + H2O => cholesterol + dihomo-gamma-linolenate + H+ in the lysosome. HMR_3588 (EC 3.1.1.13), encoded by LIPA or CEL.
- cholesterol-ester-docosa + H2O => behenic acid + cholesterol + H+ in the lysosome. HMR_3566 (EC 3.1.1.13), encoded by LIPA or CEL.
- cholesterol-ester-eico + H2O => cholesterol + eicosanoate + H+ in the lysosome. HMR_3559 (EC 3.1.1.13), encoded by LIPA or CEL.
- cholesterol-ester-gamma-lin + H2O => cholesterol + gamma-linolenate + H+ in the lysosome. HMR_3587 (EC 3.1.1.13), encoded by LIPA or CEL.
- cholesterol-ester-heneico + H2O => cholesterol + H+ + henicosanoic acid in the lysosome. HMR_3565 (EC 3.1.1.13), encoded by LIPA or CEL.
- cholesterol-ester-hepta + H2O => cholesterol + H+ + margaric acid in the lysosome. HMR_3548 (EC 3.1.1.13), encoded by LIPA or CEL.
- cholesterol-ester-hexacosa + H2O => cerotic acid + cholesterol + H+ in the lysosome. HMR_3572 (EC 3.1.1.13), encoded by LIPA or CEL.
- cholesterol-ester-hexecose + H2O => cholesterol + H+ + ximenic acid in the lysosome. HMR_3573 (EC 3.1.1.13), encoded by LIPA or CEL.
- cholesterol-ester-laur + H2O => cholesterol + H+ + lauric acid in the lysosome. HMR_3538 (EC 3.1.1.13), encoded by LIPA or CEL.
- cholesterol-ester-lin + H2O => cholesterol + H+ + linoleate in the lysosome. HMR_3586 (EC 3.1.1.13), encoded by LIPA or CEL. PMID 11230747, 8112342.
- cholesterol-ester-linolen + H2O => cholesterol + H+ + linolenate in the lysosome. HMR_3574 (EC 3.1.1.13), encoded by LIPA or CEL.
- cholesterol-ester-myrist + H2O => cholesterol + H+ + myristic acid in the lysosome. HMR_3540 (EC 3.1.1.13), encoded by LIPA or CEL.
- cholesterol-ester plasma pool <=> 0.0001 cholesterol-ester-10,13,16,19-docosa + 0.0001 cholesterol-ester-10,13,16-docosa + 0.0001 cholesterol-ester-10-hepta + 0.0001 cholesterol-ester-11,14,17-eico + 0.0001 cholesterol-ester-11,14-eicosa + 0.0001 cholesterol-ester-11-docose + 0.0001 cholesterol-ester-11-eico + 0.0001 cholesterol-ester-12,15,18,21-tetracosa + 0.0001 cholesterol-ester-13,16,19-doco + 0.0001 cholesterol-ester-13,16-docosa + 0.0001 cholesterol-ester-13-docose + 0.0001 cholesterol-ester-13-eicose + 0.0001 cholesterol-ester-13-octade + 0.0001 cholesterol-ester-15-tetra + 0.0041 cholesterol-ester-4,7,10,13,16,19-doco + 0.0001 cholesterol-ester-4,7,10,13,16-docosa + 0.0071 cholesterol-ester-5,8,11,14,17-eico + 0.0001 cholesterol-ester-5,8,11-eico + 0.0001 cholesterol-ester-5-tetra + 0.0001 cholesterol-ester-6,9,12,15,18,21-tetra + 0.0001 cholesterol-ester-6,9,12,15,18-tetraco + 0.0001 cholesterol-ester-6,9,12,15-octa + 0.0001 cholesterol-ester-6,9-octa + 0.0001 cholesterol-ester-7,10,13,16,19-docosa + 0.0001 cholesterol-ester-7,10,13,16-docosa + 0.0406 cholesterol-ester-7-hexa + 0.0001 cholesterol-ester-7-octade + 0.0001 cholesterol-ester-7-tetrade + 0.0001 cholesterol-ester-8,11,14,17-eico + 0.0001 cholesterol-ester-8,11-eico + 0.0001 cholesterol-ester-9,12,15,18,21-tetra + 0.0001 cholesterol-ester-9,12,15,18-tetraco + 0.0001 cholesterol-ester-9-eicose + 0.0001 cholesterol-ester-9-heptade + 0.0001 cholesterol-ester-9-octa + 0.0001 cholesterol-ester-9-tetrade + 0.0518 cholesterol-ester-arach + 0.0001 cholesterol-ester-cis-vac + 0.005 cholesterol-ester-dihomo-gamma + 0.0001 cholesterol-ester-docosa + 0.0001 cholesterol-ester-eico + 0.0001 cholesterol-ester-gamma-lin + 0.0001 cholesterol-ester-heneico + 0.0001 cholesterol-ester-hepta + 0.0001 cholesterol-ester-hexacosa + 0.0001 cholesterol-ester-hexecose + 0.0001 cholesterol-ester-laur + 0.5254 cholesterol-ester-lin + 0.0061 cholesterol-ester-linolen + 0.0081 cholesterol-ester-myrist + 0.0001 cholesterol-ester-nanode + 0.1958 cholesterol-ester-ol + 0.138 cholesterol-ester-palm + 0.0001 cholesterol-ester-palmn + 0.0001 cholesterol-ester-penta + 0.0132 cholesterol-ester-stea + 0.0001 cholesterol-ester-tetraco + 0.0001 cholesterol-ester-trico + 0.0001 cholesterol-ester-tridec in the endoplasmic reticulum. HMR_3622, no gene assigned.
- cholesterol-ester-10,13,16,19-docosa + H2O => 10,13,16,19-docosatetraenoic acid + cholesterol + H+ in the endoplasmic reticulum. HMR_3730 (EC 3.1.1.13), encoded by LIPA or CEL.
- cholesterol + lauroyl-CoA => cholesterol-ester-laur + CoA in the endoplasmic reticulum. Acyl Coenzyme A:Cholesterol O-Acyltransferase (EC 2.3.1.26), encoded by SOAT2 or SOAT1.
- cholesterol-ester-laur + H2O => cholesterol + H+ + lauric acid in the endoplasmic reticulum. Steryl-Ester Acylhydrolase (EC 3.1.1.13), encoded by LIPA or CEL.
- cholesterol + tridecanoyl-CoA => cholesterol-ester-tridec + CoA in the endoplasmic reticulum. Acyl Coenzyme A:Cholesterol O-Acyltransferase (EC 2.3.1.26), encoded by SOAT2 or SOAT1.
- cholesterol-ester-tridec + H2O => cholesterol + H+ + tridecylic acid in the endoplasmic reticulum. Steryl-Ester Acylhydrolase (EC 3.1.1.13), encoded by LIPA or CEL.
- cholesterol + myristoyl-CoA => cholesterol-ester-myrist + CoA in the endoplasmic reticulum. Acyl Coenzyme A:Cholesterol O-Acyltransferase (EC 2.3.1.26), encoded by SOAT2 or SOAT1.
- cholesterol-ester-myrist + H2O => cholesterol + H+ + myristic acid in the endoplasmic reticulum. Steryl-Ester Acylhydrolase (EC 3.1.1.13), encoded by LIPA or CEL.
- (9E)-tetradecenoyl-CoA + cholesterol => cholesterol-ester-9-tetrade + CoA in the endoplasmic reticulum. Acyl Coenzyme A:Cholesterol O-Acyltransferase (EC 2.3.1.26), encoded by SOAT2 or SOAT1.
- cholesterol-ester-9-tetrade + H2O => (9E)-tetradecenoic acid + cholesterol + H+ in the endoplasmic reticulum. Steryl-Ester Acylhydrolase (EC 3.1.1.13), encoded by LIPA or CEL.
- (7Z)-tetradecenoyl-CoA + cholesterol => cholesterol-ester-7-tetrade + CoA in the endoplasmic reticulum. Acyl Coenzyme A:Cholesterol O-Acyltransferase (EC 2.3.1.26), encoded by SOAT2 or SOAT1.
- cholesterol-ester-7-tetrade + H2O => (7Z)-tetradecenoic acid + cholesterol + H+ in the endoplasmic reticulum. Steryl-Ester Acylhydrolase (EC 3.1.1.13), encoded by LIPA or CEL.
- 5-tetradecenoyl-CoA + cholesterol => cholesterol-ester-5-tetra + CoA in the endoplasmic reticulum. Acyl Coenzyme A:Cholesterol O-Acyltransferase (EC 2.3.1.26), encoded by SOAT2 or SOAT1.
- cholesterol-ester-5-tetra + H2O => cholesterol + H+ + physeteric acid in the endoplasmic reticulum. Steryl-Ester Acylhydrolase (EC 3.1.1.13), encoded by LIPA or CEL.
- cholesterol + pentadecanoyl-CoA => cholesterol-ester-penta + CoA in the endoplasmic reticulum. Acyl Coenzyme A:Cholesterol O-Acyltransferase (EC 2.3.1.26), encoded by SOAT2 or SOAT1.
- cholesterol-ester-penta + H2O => cholesterol + H+ + pentadecylic acid in the endoplasmic reticulum. Steryl-Ester Acylhydrolase (EC 3.1.1.13), encoded by LIPA or CEL.
- cholesterol + palmitoyl-CoA => cholesterol-ester-palm + CoA in the endoplasmic reticulum. HMR_3632 (EC 2.3.1.26), encoded by SOAT2 or SOAT1. PMID 2760547, 7822296, 9242919.
- cholesterol-ester-palm + H2O => cholesterol + H+ + palmitate in the endoplasmic reticulum. HMR_3691 (EC 3.1.1.13), encoded by LIPA or CEL. PMID 11230747, 8112342.
- 7-hexadecenoyl-CoA + cholesterol => cholesterol-ester-7-hexa + CoA in the endoplasmic reticulum. Acyl Coenzyme A:Cholesterol O-Acyltransferase (EC 2.3.1.26), encoded by SOAT2 or SOAT1.
- cholesterol-ester-7-hexa + H2O => 7-palmitoleic acid + cholesterol + H+ in the endoplasmic reticulum. Steryl-Ester Acylhydrolase (EC 3.1.1.13), encoded by LIPA or CEL.
- cholesterol + palmitoleoyl-CoA => cholesterol-ester-palmn + CoA in the endoplasmic reticulum. HMR_3634 (EC 2.3.1.26), encoded by SOAT2 or SOAT1. PMID 2760547, 7822296, 9242919.
- cholesterol-ester-palmn + H2O => cholesterol + H+ + palmitolate in the endoplasmic reticulum. HMR_3693 (EC 3.1.1.13), encoded by LIPA or CEL. PMID 11230747, 8112342.
- cholesterol + heptadecanoyl-CoA => cholesterol-ester-hepta + CoA in the endoplasmic reticulum. Acyl Coenzyme A:Cholesterol O-Acyltransferase (EC 2.3.1.26), encoded by SOAT2 or SOAT1.
- cholesterol-ester-hepta + H2O => cholesterol + H+ + margaric acid in the endoplasmic reticulum. Steryl-Ester Acylhydrolase (EC 3.1.1.13), encoded by LIPA or CEL.
- (10Z)-heptadecenoyl-CoA + cholesterol => cholesterol-ester-10-hepta + CoA in the endoplasmic reticulum. Acyl Coenzyme A:Cholesterol O-Acyltransferase (EC 2.3.1.26), encoded by SOAT2 or SOAT1.
- cholesterol-ester-10-hepta + H2O => (10Z)-heptadecenoic acid + cholesterol + H+ in the endoplasmic reticulum. Steryl-Ester Acylhydrolase (EC 3.1.1.13), encoded by LIPA or CEL.
- 9-heptadecenoyl-CoA + cholesterol => cholesterol-ester-9-heptade + CoA in the endoplasmic reticulum. Acyl Coenzyme A:Cholesterol O-Acyltransferase (EC 2.3.1.26), encoded by SOAT2 or SOAT1.
- cholesterol-ester-9-heptade + H2O => 9-heptadecylenic acid + cholesterol + H+ in the endoplasmic reticulum. Steryl-Ester Acylhydrolase (EC 3.1.1.13), encoded by LIPA or CEL.
- cholesterol + stearoyl-CoA => cholesterol-ester-stea + CoA in the endoplasmic reticulum. HMR_3638 (EC 2.3.1.26), encoded by SOAT2 or SOAT1. PMID 2760547, 7822296, 9242919.
- cholesterol-ester-stea + H2O => cholesterol + H+ + stearate in the endoplasmic reticulum. HMR_3697 (EC 3.1.1.13), encoded by LIPA or CEL. PMID 11230747, 8112342.
- (13Z)-octadecenoyl-CoA + cholesterol => cholesterol-ester-13-octade + CoA in the endoplasmic reticulum. Acyl Coenzyme A:Cholesterol O-Acyltransferase (EC 2.3.1.26), encoded by SOAT2 or SOAT1.
- cholesterol-ester-13-octade + H2O => (13Z)-octadecenoic acid + cholesterol + H+ in the endoplasmic reticulum. Steryl-Ester Acylhydrolase (EC 3.1.1.13), encoded by LIPA or CEL.
- cholesterol + cis-vaccenoyl-CoA => cholesterol-ester-cis-vac + CoA in the endoplasmic reticulum. Acyl Coenzyme A:Cholesterol O-Acyltransferase (EC 2.3.1.26), encoded by SOAT2 or SOAT1.
- cholesterol-ester-cis-vac + H2O => cholesterol + cis-vaccenic acid + H+ in the endoplasmic reticulum. Steryl-Ester Acylhydrolase (EC 3.1.1.13), encoded by LIPA or CEL.
- cholesterol + oleoyl-CoA => cholesterol-ester-ol + CoA in the endoplasmic reticulum. HMR_3641 (EC 2.3.1.26), encoded by SOAT2 or SOAT1. PMID 2760547, 7822296, 9242919.
- cholesterol-ester-ol + H2O => cholesterol + H+ + oleate in the endoplasmic reticulum. HMR_3700 (EC 3.1.1.13), encoded by LIPA or CEL. PMID 11230747, 8112342.
- (9E)-octadecenoyl-CoA + cholesterol => cholesterol-ester-9-octa + CoA in the endoplasmic reticulum. Acyl Coenzyme A:Cholesterol O-Acyltransferase (EC 2.3.1.26), encoded by SOAT2 or SOAT1.
- cholesterol-ester-9-octa + H2O => cholesterol + elaidate + H+ in the endoplasmic reticulum. Steryl-Ester Acylhydrolase (EC 3.1.1.13), encoded by LIPA or CEL.
- (7Z)-octadecenoyl-CoA + cholesterol => cholesterol-ester-7-octade + CoA in the endoplasmic reticulum. HMR_3643 (EC 2.3.1.26), encoded by SOAT2 or SOAT1.
- cholesterol-ester-7-octade + H2O => (7Z)-octadecenoic acid + cholesterol + H+ in the endoplasmic reticulum. HMR_3702 (EC 3.1.1.13), encoded by LIPA or CEL.
- (6Z,9Z)-octadecadienoyl-CoA + cholesterol => cholesterol-ester-6,9-octa + CoA in the endoplasmic reticulum. Acyl Coenzyme A:Cholesterol O-Acyltransferase (EC 2.3.1.26), encoded by SOAT2 or SOAT1.
- cholesterol-ester-6,9-octa + H2O => (6Z,9Z)-octadecadienoic acid + cholesterol + H+ in the endoplasmic reticulum. Steryl-Ester Acylhydrolase (EC 3.1.1.13), encoded by LIPA or CEL.
- cholesterol + nonadecanoyl-CoA => cholesterol-ester-nanode + CoA in the endoplasmic reticulum. Acyl Coenzyme A:Cholesterol O-Acyltransferase (EC 2.3.1.26), encoded by SOAT2 or SOAT1.
- cholesterol-ester-nanode + H2O => cholesterol + H+ + nonadecylic acid in the endoplasmic reticulum. Steryl-Ester Acylhydrolase (EC 3.1.1.13), encoded by LIPA or CEL.
- cholesterol + eicosanoyl-CoA => cholesterol-ester-eico + CoA in the endoplasmic reticulum. Acyl Coenzyme A:Cholesterol O-Acyltransferase (EC 2.3.1.26), encoded by SOAT2 or SOAT1.
- cholesterol-ester-eico + H2O => cholesterol + eicosanoate + H+ in the endoplasmic reticulum. Steryl-Ester Acylhydrolase (EC 3.1.1.13), encoded by LIPA or CEL.
- (13Z)-eicosenoyl-CoA + cholesterol => cholesterol-ester-13-eicose + CoA in the endoplasmic reticulum. Acyl Coenzyme A:Cholesterol O-Acyltransferase (EC 2.3.1.26), encoded by SOAT2 or SOAT1.
- cholesterol-ester-13-eicose + H2O => (13Z)-eicosenoic acid + cholesterol + H+ in the endoplasmic reticulum. Steryl-Ester Acylhydrolase (EC 3.1.1.13), encoded by LIPA or CEL.
- (11Z)-eicosenoyl-CoA + cholesterol => cholesterol-ester-11-eico + CoA in the endoplasmic reticulum. Acyl Coenzyme A:Cholesterol O-Acyltransferase (EC 2.3.1.26), encoded by SOAT2 or SOAT1.
- cholesterol-ester-11-eico + H2O => cholesterol + cis-gondoic acid + H+ in the endoplasmic reticulum. Steryl-Ester Acylhydrolase (EC 3.1.1.13), encoded by LIPA or CEL.
- 9-eicosenoyl-CoA + cholesterol => cholesterol-ester-9-eicose + CoA in the endoplasmic reticulum. Acyl Coenzyme A:Cholesterol O-Acyltransferase (EC 2.3.1.26), encoded by SOAT2 or SOAT1.
- cholesterol-ester-9-eicose + H2O => 9-eicosenoic acid + cholesterol + H+ in the endoplasmic reticulum. Steryl-Ester Acylhydrolase (EC 3.1.1.13), encoded by LIPA or CEL.
- (8Z,11Z)-eicosadienoyl-CoA + cholesterol => cholesterol-ester-8,11-eico + CoA in the endoplasmic reticulum. Acyl Coenzyme A:Cholesterol O-Acyltransferase (EC 2.3.1.26), encoded by SOAT2 or SOAT1.
- cholesterol-ester-8,11-eico + H2O => 8,11-eicosadienoic acid + cholesterol + H+ in the endoplasmic reticulum. Steryl-Ester Acylhydrolase (EC 3.1.1.13), encoded by LIPA or CEL.
- (5Z,8Z,11Z)-eicosatrienoyl-CoA + cholesterol => cholesterol-ester-5,8,11-eico + CoA in the endoplasmic reticulum. Acyl Coenzyme A:Cholesterol O-Acyltransferase (EC 2.3.1.26), encoded by SOAT2 or SOAT1.
- cholesterol-ester-5,8,11-eico + H2O => cholesterol + H+ + mead acid in the endoplasmic reticulum. Steryl-Ester Acylhydrolase (EC 3.1.1.13), encoded by LIPA or CEL.
- cholesterol + heneicosanoyl-CoA => cholesterol-ester-heneico + CoA in the endoplasmic reticulum. Acyl Coenzyme A:Cholesterol O-Acyltransferase (EC 2.3.1.26), encoded by SOAT2 or SOAT1.
- cholesterol-ester-heneico + H2O => cholesterol + H+ + henicosanoic acid in the endoplasmic reticulum. Steryl-Ester Acylhydrolase (EC 3.1.1.13), encoded by LIPA or CEL.
- cholesterol + docosanoyl-CoA => cholesterol-ester-docosa + CoA in the endoplasmic reticulum. Acyl Coenzyme A:Cholesterol O-Acyltransferase (EC 2.3.1.26), encoded by SOAT2 or SOAT1.
- cholesterol-ester-docosa + H2O => behenic acid + cholesterol + H+ in the endoplasmic reticulum. Steryl-Ester Acylhydrolase (EC 3.1.1.13), encoded by LIPA or CEL.
- (13Z)-docosenoyl-CoA + cholesterol => cholesterol-ester-13-docose + CoA in the endoplasmic reticulum. Acyl Coenzyme A:Cholesterol O-Acyltransferase (EC 2.3.1.26), encoded by SOAT2 or SOAT1.
- cholesterol-ester-13-docose + H2O => cholesterol + cis-erucic acid + H+ in the endoplasmic reticulum. Steryl-Ester Acylhydrolase (EC 3.1.1.13), encoded by LIPA or CEL.
- (11Z)-docosenoyl-CoA + cholesterol => cholesterol-ester-11-docose + CoA in the endoplasmic reticulum. Acyl Coenzyme A:Cholesterol O-Acyltransferase (EC 2.3.1.26), encoded by SOAT2 or SOAT1.
- cholesterol-ester-11-docose + H2O => cholesterol + cis-cetoleic acid + H+ in the endoplasmic reticulum. Steryl-Ester Acylhydrolase (EC 3.1.1.13), encoded by LIPA or CEL.
- cholesterol + tricosanoyl-CoA => cholesterol-ester-trico + CoA in the endoplasmic reticulum. Acyl Coenzyme A:Cholesterol O-Acyltransferase (EC 2.3.1.26), encoded by SOAT2 or SOAT1.
- cholesterol-ester-trico + H2O => cholesterol + H+ + tricosanoic acid in the endoplasmic reticulum. Steryl-Ester Acylhydrolase (EC 3.1.1.13), encoded by LIPA or CEL.
- cholesterol + tetracosanoyl-CoA => cholesterol-ester-tetraco + CoA in the endoplasmic reticulum. Acyl Coenzyme A:Cholesterol O-Acyltransferase (EC 2.3.1.26), encoded by SOAT2 or SOAT1.
- cholesterol-ester-tetraco + H2O => cholesterol + H+ + lignocerate in the endoplasmic reticulum. Steryl-Ester Acylhydrolase (EC 3.1.1.13), encoded by LIPA or CEL.
- (15Z)-tetracosenoyl-CoA + cholesterol => cholesterol-ester-15-tetra + CoA in the endoplasmic reticulum. Acyl Coenzyme A:Cholesterol O-Acyltransferase (EC 2.3.1.26), encoded by SOAT2 or SOAT1.
- cholesterol-ester-15-tetra + H2O => cholesterol + H+ + nervonic acid in the endoplasmic reticulum. Steryl-Ester Acylhydrolase (EC 3.1.1.13), encoded by LIPA or CEL.
- cholesterol + hexacosanoyl-CoA => cholesterol-ester-hexacosa + CoA in the endoplasmic reticulum. Acyl Coenzyme A:Cholesterol O-Acyltransferase (EC 2.3.1.26), encoded by SOAT2 or SOAT1.
- cholesterol-ester-hexacosa + H2O => cerotic acid + cholesterol + H+ in the endoplasmic reticulum. Steryl-Ester Acylhydrolase (EC 3.1.1.13), encoded by LIPA or CEL.
- cholesterol + hexacosenoyl-CoA => cholesterol-ester-hexecose + CoA in the endoplasmic reticulum. Acyl Coenzyme A:Cholesterol O-Acyltransferase (EC 2.3.1.26), encoded by SOAT2 or SOAT1.
- cholesterol-ester-hexecose + H2O => cholesterol + H+ + ximenic acid in the endoplasmic reticulum. Steryl-Ester Acylhydrolase (EC 3.1.1.13), encoded by LIPA or CEL.
- cholesterol + linolenoyl-CoA => cholesterol-ester-linolen + CoA in the endoplasmic reticulum. HMR_3661 (EC 2.3.1.26), encoded by SOAT2 or SOAT1. PMID 2760547, 7822296, 9242919.
- cholesterol-ester-linolen + H2O => cholesterol + H+ + linolenate in the endoplasmic reticulum. HMR_3720 (EC 3.1.1.13), encoded by LIPA or CEL. PMID 11230747, 8112342.
- (6Z,9Z,12Z,15Z)-octadecatetraenoyl-CoA + cholesterol => cholesterol-ester-6,9,12,15-octa + CoA in the endoplasmic reticulum. Acyl Coenzyme A:Cholesterol O-Acyltransferase (EC 2.3.1.26), encoded by SOAT2 or SOAT1.
- cholesterol-ester-6,9,12,15-octa + H2O => cholesterol + H+ + stearidonic acid in the endoplasmic reticulum. Steryl-Ester Acylhydrolase (EC 3.1.1.13), encoded by LIPA or CEL.
- (8Z,11Z,14Z,17Z)-eicosatetraenoyl-CoA + cholesterol => cholesterol-ester-8,11,14,17-eico + CoA in the endoplasmic reticulum. Acyl Coenzyme A:Cholesterol O-Acyltransferase (EC 2.3.1.26), encoded by SOAT2 or SOAT1.
- cholesterol-ester-8,11,14,17-eico + H2O => cholesterol + H+ + omega-3-arachidonic acid in the endoplasmic reticulum. Steryl-Ester Acylhydrolase (EC 3.1.1.13), encoded by LIPA or CEL.
- (5Z,8Z,11Z,14Z,17Z)-eicosapentaenoyl-CoA + cholesterol => cholesterol-ester-5,8,11,14,17-eico + CoA in the endoplasmic reticulum. Acyl Coenzyme A:Cholesterol O-Acyltransferase (EC 2.3.1.26), encoded by SOAT2 or SOAT1.
- cholesterol-ester-5,8,11,14,17-eico + H2O => cholesterol + EPA + H+ in the endoplasmic reticulum. Steryl-Ester Acylhydrolase (EC 3.1.1.13), encoded by LIPA or CEL.
- (7Z,10Z,13Z,16Z,19Z)-docosapentaenoyl-CoA + cholesterol => cholesterol-ester-7,10,13,16,19-docosa + CoA in the endoplasmic reticulum. Acyl Coenzyme A:Cholesterol O-Acyltransferase (EC 2.3.1.26), encoded by SOAT2 or SOAT1.
- cholesterol-ester-7,10,13,16,19-docosa + H2O => cholesterol + DPA + H+ in the endoplasmic reticulum. Steryl-Ester Acylhydrolase (EC 3.1.1.13), encoded by LIPA or CEL.
- (9Z,12Z,15Z,18Z,21Z)-tetracosapentaenoyl-CoA + cholesterol => cholesterol-ester-9,12,15,18,21-tetra + CoA in the endoplasmic reticulum. Acyl Coenzyme A:Cholesterol O-Acyltransferase (EC 2.3.1.26), encoded by SOAT2 or SOAT1.
- cholesterol-ester-9,12,15,18,21-tetra + H2O => (9Z,12Z,15Z,18Z,21Z)-TPA + cholesterol + H+ in the endoplasmic reticulum. Steryl-Ester Acylhydrolase (EC 3.1.1.13), encoded by LIPA or CEL.
- (6Z,9Z,12Z,15Z,18Z,21Z)-tetracosahexaenoyl-CoA + cholesterol => cholesterol-ester-6,9,12,15,18,21-tetra + CoA in the endoplasmic reticulum. Acyl Coenzyme A:Cholesterol O-Acyltransferase (EC 2.3.1.26), encoded by SOAT2 or SOAT1.
- cholesterol-ester-6,9,12,15,18,21-tetra + H2O => (6Z,9Z,12Z,15Z,18Z,21Z)-THA + cholesterol + H+ in the endoplasmic reticulum. Steryl-Ester Acylhydrolase (EC 3.1.1.13), encoded by LIPA or CEL.
- (4Z,7Z,10Z,13Z,16Z,19Z)-docosahexaenoyl-CoA + cholesterol => cholesterol-ester-4,7,10,13,16,19-doco + CoA in the endoplasmic reticulum. Acyl Coenzyme A:Cholesterol O-Acyltransferase (EC 2.3.1.26), encoded by SOAT2 or SOAT1.
- cholesterol-ester-4,7,10,13,16,19-doco + H2O => cholesterol + DHA + H+ in the endoplasmic reticulum. Steryl-Ester Acylhydrolase (EC 3.1.1.13), encoded by LIPA or CEL.
- (11Z,14Z,17Z)-eicosatrienoyl-CoA + cholesterol => cholesterol-ester-11,14,17-eico + CoA in the endoplasmic reticulum. Acyl Coenzyme A:Cholesterol O-Acyltransferase (EC 2.3.1.26), encoded by SOAT2 or SOAT1.
- cholesterol-ester-11,14,17-eico + H2O => (11Z,14Z,17Z)-eicosatrienoic acid + cholesterol + H+ in the endoplasmic reticulum. Steryl-Ester Acylhydrolase (EC 3.1.1.13), encoded by LIPA or CEL.
- 13,16,19-docosatrienoyl-CoA + cholesterol => cholesterol-ester-13,16,19-doco + CoA in the endoplasmic reticulum. Acyl Coenzyme A:Cholesterol O-Acyltransferase (EC 2.3.1.26), encoded by SOAT2 or SOAT1.
- cholesterol-ester-13,16,19-doco + H2O => 13,16,19-docosatrienoic acid + cholesterol + H+ in the endoplasmic reticulum. Steryl-Ester Acylhydrolase (EC 3.1.1.13), encoded by LIPA or CEL.
- 10,13,16,19-docosatetraenoyl-CoA + cholesterol => cholesterol-ester-10,13,16,19-docosa + CoA in the endoplasmic reticulum. HMR_3671 (EC 2.3.1.26), encoded by SOAT2 or SOAT1.
- 12,15,18,21-tetracosatetraenoyl-CoA + cholesterol => cholesterol-ester-12,15,18,21-tetracosa + CoA in the endoplasmic reticulum. HMR_3672 (EC 2.3.1.26), encoded by SOAT2 or SOAT1.
- cholesterol-ester-12,15,18,21-tetracosa + H2O => 12,15,18,21-tetracosatetraenoic acid + cholesterol + H+ in the endoplasmic reticulum. HMR_3731 (EC 3.1.1.13), encoded by LIPA or CEL.
- cholesterol + linoleoyl-CoA => cholesterol-ester-lin + CoA in the endoplasmic reticulum. HMR_3673 (EC 2.3.1.26), encoded by SOAT2 or SOAT1. PMID 2760547, 7822296, 9242919.
- cholesterol-ester-lin + H2O => cholesterol + H+ + linoleate in the endoplasmic reticulum. HMR_3732 (EC 3.1.1.13), encoded by LIPA or CEL. PMID 11230747, 8112342.
- cholesterol + gamma-linolenoyl-CoA => cholesterol-ester-gamma-lin + CoA in the endoplasmic reticulum. HMR_3674 (EC 2.3.1.26), encoded by SOAT2 or SOAT1. PMID 2760547, 7822296, 9242919.
- cholesterol-ester-gamma-lin + H2O => cholesterol + gamma-linolenate + H+ in the endoplasmic reticulum. HMR_3733 (EC 3.1.1.13), encoded by LIPA or CEL. PMID 11230747, 8112342.
- cholesterol + dihomo-gamma-linolenoyl-CoA => cholesterol-ester-dihomo-gamma + CoA in the endoplasmic reticulum. Acyl Coenzyme A:Cholesterol O-Acyltransferase (EC 2.3.1.26), encoded by SOAT2 or SOAT1.
- cholesterol-ester-dihomo-gamma + H2O => cholesterol + dihomo-gamma-linolenate + H+ in the endoplasmic reticulum. Steryl-Ester Acylhydrolase (EC 3.1.1.13), encoded by LIPA or CEL.
- arachidonyl-CoA + cholesterol => cholesterol-ester-arach + CoA in the endoplasmic reticulum. HMR_3676 (EC 2.3.1.26), encoded by SOAT2 or SOAT1. PMID 2760547, 7822296, 9242919.
- cholesterol-ester-arach + H2O => arachidonate + cholesterol + H+ in the endoplasmic reticulum. HMR_3735 (EC 3.1.1.13), encoded by LIPA or CEL. PMID 11230747, 8112342.
- (7Z,10Z,13Z,16Z)-docosatetraenoyl-CoA + cholesterol => cholesterol-ester-7,10,13,16-docosa + CoA in the endoplasmic reticulum. Acyl Coenzyme A:Cholesterol O-Acyltransferase (EC 2.3.1.26), encoded by SOAT2 or SOAT1.
- cholesterol-ester-7,10,13,16-docosa + H2O => adrenic acid + cholesterol + H+ in the endoplasmic reticulum. Steryl-Ester Acylhydrolase (EC 3.1.1.13), encoded by LIPA or CEL.
- (9Z,12Z,15Z,18Z)-tetracosatetraenoyl-CoA + cholesterol => cholesterol-ester-9,12,15,18-tetraco + CoA in the endoplasmic reticulum. Acyl Coenzyme A:Cholesterol O-Acyltransferase (EC 2.3.1.26), encoded by SOAT2 or SOAT1.
- cholesterol-ester-9,12,15,18-tetraco + H2O => (9Z,12Z,15Z,18Z)-TTA + cholesterol + H+ in the endoplasmic reticulum. Steryl-Ester Acylhydrolase (EC 3.1.1.13), encoded by LIPA or CEL.
- (6Z,9Z,12Z,15Z,18Z)-tetracosapentaenoyl-CoA + cholesterol => cholesterol-ester-6,9,12,15,18-tetraco + CoA in the endoplasmic reticulum. Acyl Coenzyme A:Cholesterol O-Acyltransferase (EC 2.3.1.26), encoded by SOAT2 or SOAT1.
- cholesterol-ester-6,9,12,15,18-tetraco + H2O => (6Z,9Z,12Z,15Z,18Z)-TPA + cholesterol + H+ in the endoplasmic reticulum. Steryl-Ester Acylhydrolase (EC 3.1.1.13), encoded by LIPA or CEL.
- (4Z,7Z,10Z,13Z,16Z)-docosapentaenoyl-CoA + cholesterol => cholesterol-ester-4,7,10,13,16-docosa + CoA in the endoplasmic reticulum. Acyl Coenzyme A:Cholesterol O-Acyltransferase (EC 2.3.1.26), encoded by SOAT2 or SOAT1.
- cholesterol-ester-4,7,10,13,16-docosa + H2O => (4Z,7Z,10Z,13Z,16Z)-DPA + cholesterol + H+ in the endoplasmic reticulum. Steryl-Ester Acylhydrolase (EC 3.1.1.13), encoded by LIPA or CEL.
- (11Z,14Z)-eicosadienoyl-CoA + cholesterol => cholesterol-ester-11,14-eicosa + CoA in the endoplasmic reticulum. Acyl Coenzyme A:Cholesterol O-Acyltransferase (EC 2.3.1.26), encoded by SOAT2 or SOAT1.
- cholesterol-ester-11,14-eicosa + H2O => (11Z,14Z)-eicosadienoic acid + cholesterol + H+ in the endoplasmic reticulum. Steryl-Ester Acylhydrolase (EC 3.1.1.13), encoded by LIPA or CEL.
- (13Z,16Z)-docosadienoyl-CoA + cholesterol => cholesterol-ester-13,16-docosa + CoA in the endoplasmic reticulum. Acyl Coenzyme A:Cholesterol O-Acyltransferase (EC 2.3.1.26), encoded by SOAT2 or SOAT1.
- cholesterol-ester-13,16-docosa + H2O => (13Z,16Z)-docosadienoic acid + cholesterol + H+ in the endoplasmic reticulum. Steryl-Ester Acylhydrolase (EC 3.1.1.13), encoded by LIPA or CEL.
- 10,13,16-docosatrienoyl-CoA + cholesterol => cholesterol-ester-10,13,16-docosa + CoA in the endoplasmic reticulum. HMR_3683 (EC 2.3.1.26), encoded by SOAT2 or SOAT1.
- cholesterol-ester-10,13,16-docosa + H2O => 10,13,16-docosatriynoic acid + cholesterol + H+ in the endoplasmic reticulum. HMR_3742 (EC 3.1.1.13), encoded by LIPA or CEL.
- cholesterol-ester-tridec + H2O => cholesterol + H+ + tridecylic acid in the lysosome. HMR_3539 (EC 3.1.1.13), encoded by LIPA or CEL.
- cholesterol-ester-penta + H2O => cholesterol + H+ + pentadecylic acid in the lysosome. HMR_3544 (EC 3.1.1.13), encoded by LIPA or CEL.
- cholesterol-ester-palm + H2O => cholesterol + H+ + palmitate in the lysosome. HMR_3545 (EC 3.1.1.13), encoded by LIPA or CEL. PMID 11230747, 8112342.
- cholesterol-ester-palmn + H2O => cholesterol + H+ + palmitolate in the lysosome. HMR_3547 (EC 3.1.1.13), encoded by LIPA or CEL.
- cholesterol-ester-stea + H2O => cholesterol + H+ + stearate in the lysosome. HMR_3551 (EC 3.1.1.13), encoded by LIPA or CEL. PMID 11230747, 8112342.
- cholesterol-ester-ol + H2O => cholesterol + H+ + oleate in the lysosome. HMR_3552 (EC 3.1.1.13), encoded by LIPA or CEL. PMID 11230747, 8112342.
- cholesterol-ester-nanode + H2O => cholesterol + H+ + nonadecylic acid in the lysosome. HMR_3558 (EC 3.1.1.13), encoded by LIPA or CEL.
- cholesterol-ester-trico + H2O => cholesterol + H+ + tricosanoic acid in the lysosome. HMR_3569 (EC 3.1.1.13), encoded by LIPA or CEL.
- cholesterol-ester-tetraco + H2O => cholesterol + H+ + lignocerate in the lysosome. HMR_3570 (EC 3.1.1.13), encoded by LIPA or CEL.

Genes: LIPA, CEL, SOAT2, SOAT1